One subsystem of EMBL GEMs Pseudooceanicola nanhaiensis DSM 18065, a genome-scale metabolic model of Pseudooceanicola nanhaiensis DSM 18065: 20 reactions and 18 genes.
The model file names no subsystems; reactions are grouped by the subsystem or pathway that their identifiers have in BiGG, VMH, KEGG or MetaCyc, so a group may be only a fragment of its pathway.

reaction | equation | compartment | EC | gene rule | PMID
Adenylosuccinate synthase | L-Aspartate + GTP + IMP → N6-(1,2-Dicarboxyethyl)-AMP + GDP + 2 H+ + Phosphate | cytosol | 6.3.4.4 | Q344_RS0107715 [WP_028286179_1] | -
Adenylsuccinate lyase | N6-(1,2-Dicarboxyethyl)-AMP ⇌ AMP + Fumarate | cytosol | 4.3.2.2 | purB [WP_028285476_1] | -
Adenylosuccinate lyase | (S)-2-[5-Amino-1-(5-phospho-D-ribosyl)imidazole-4-carboxamido]succinate ⇌ 5-Amino-1-(5-Phospho-D-ribosyl)imidazole-4-carboxamide + Fumarate | cytosol | 4.3.2.2 | purB [WP_028285476_1] | -
Phosphoribosylaminoimidazolecarboxamide formyltransferase | 10-Formyltetrahydrofolate + 5-Amino-1-(5-Phospho-D-ribosyl)imidazole-4-carboxamide ⇌ 5-Formamido-1-(5-phospho-D-ribosyl)imidazole-4-carboxamide + 5,6,7,8-Tetrahydrofolate | cytosol | 2.1.2.3 | purH [WP_028287097_1] | -
IMP cyclohydrolase | H2O + IMP ⇌ 5-Formamido-1-(5-phospho-D-ribosyl)imidazole-4-carboxamide | cytosol | 3.5.4.10 | purH [WP_028287097_1] | -
Phosphoribosylglycinamide formyltransferase | 10-Formyltetrahydrofolate + N1-(5-Phospho-D-ribosyl)glycinamide ⇌ N2-Formyl-N1-(5-phospho-D-ribosyl)glycinamide + H+ + 5,6,7,8-Tetrahydrofolate | cytosol | 2.1.2.2 | purN [WP_028286016_1] | -
Phosphoribosylformylglycinamidine synthase | ATP + N2-Formyl-N1-(5-phospho-D-ribosyl)glycinamide + L-Glutamine + H2O → ADP + 2-(Formamido)-N1-(5-phospho-D-ribosyl)acetamidine + L-Glutamate + H+ + Phosphate | cytosol | 6.3.5.3 | purL [WP_028286255_1] | -
Phosphoribosylaminoimidazole synthase | ATP + 2-(Formamido)-N1-(5-phospho-D-ribosyl)acetamidine → ADP + 5-amino-1-(5-phospho-D-ribosyl)imidazole + 2 H+ + Phosphate | cytosol | 6.3.3.1 | purM [WP_028286017_1] | -
Aspartate carbamoyltransferase | L-Aspartate + Carbamoyl phosphate → N-Carbamoyl-L-aspartate + H+ + Phosphate | cytosol | 2.1.3.2 | Q344_RS0117665 [WP_028287929_1] | -
Dihydroorotase | (S)-Dihydroorotate + H2O ⇌ N-Carbamoyl-L-aspartate + H+ | cytosol | 3.5.2.3 | pyrC [WP_028285513_1] or pyrC [WP_028287928_1] | -
CTP synthase (glutamine) | ATP + L-Glutamine + H2O + UTP → ADP + CTP + L-Glutamate + 2 H+ + Phosphate | cytosol | 6.3.4.2 | Q344_RS0102060 [WP_028285186_1] | -
Dihydoorotic acid dehydrogenase (quinone8) | (S)-Dihydroorotate + Ubiquinone-8 → Orotate + Ubiquinol-8 | cytosol | - | - | -
Orotate phosphoribosyltransferase | Orotidine 5'-phosphate + Diphosphate ⇌ Orotate + 5-Phospho-alpha-D-ribose 1-diphosphate | cytosol | 2.4.2.10 | Q344_RS0103885 [WP_028285512_1] | -
Glutamine phosphoribosyldiphosphate amidotransferase | L-Glutamine + H2O + 5-Phospho-alpha-D-ribose 1-diphosphate → L-Glutamate + Diphosphate + 5-Phospho-beta-D-ribosylamine | cytosol | 2.4.2.14 | purF [WP_028285502_1] | -
Phosphoribosylglycinamide synthase | ATP + Glycine + 5-Phospho-beta-D-ribosylamine ⇌ ADP + N1-(5-Phospho-D-ribosyl)glycinamide + H+ + Phosphate | cytosol | 6.3.4.13 | purM [WP_028286017_1] or purD [WP_028286146_1] | -
IMP dehydrogenase | H2O + IMP + NAD+ → H+ + NADH + Xanthosine 5'-phosphate | cytosol | 1.1.1.205 | guaB [WP_028285769_1] or Q344_RS0119745 [WP_028288301_1] | -
GMP synthase | ATP + Ammonium + Xanthosine 5'-phosphate → AMP + GMP + 2 H+ + Diphosphate | cytosol | 6.3.5.2 | Q344_RS0107720 [WP_028286180_1] | -
GMP synthase | ATP + L-Glutamine + H2O + Xanthosine 5'-phosphate → AMP + L-Glutamate + GMP + 2 H+ + Diphosphate | cytosol | 6.3.5.2 | guaA [WP_028285653_1] or Q344_RS0107720 [WP_028286180_1] | -
Orotidine-5'-phosphate decarboxylase | H+ + Orotidine 5'-phosphate → CO2 + UMP | cytosol | 4.1.1.23 | pyrF [WP_028287247_1] | -
Phosphoribosylaminoimidazolesuccinocarboxamide synthase | 5-amino-1-(5-phospho-D-ribosyl)imidazole-4-carboxylate + L-Aspartate + ATP → (S)-2-[5-Amino-1-(5-phospho-D-ribosyl)imidazole-4-carboxamido]succinate + ADP + H+ + Phosphate | cytosol | 6.3.2.6 | purC [WP_028285956_1] | -

Subsystem: Purine and Pyrimidine Biosynthesis